# Sphingolipid metabolism - Flammeovirga sp. MY04
KEGG pathway flm00600
Organism: Flammeovirga sp. MY04 (Prokaryotes > Bacteria > Bacteroidota > Flammeovirga)
Genes are placed on KEGG's reference pathway by orthology. The organism may not use every step.
Class: Metabolism > Lipid metabolism

## Reactions
  3-Dehydrosphinganine => Oxidized ceramide. 3-Dehydrosphinganine + Acyl-CoA <=> Oxidized ceramide + CoA (R13552, EC 2.3.1.-). Catalysed by bacterial ceramide synthase: MY04_0756.
  Digalactosylceramide => Galactosylceramide. Digalactosylceramide + H2O <=> Galactosylceramide + D-Galactose (R04019, EC 3.2.1.22). Catalysed by alpha-galactosidase: MY04_4375, MY04_4445.
  Sulfatide => Galactosylceramide. Sulfatide + H2O <=> Galactosylceramide + Sulfate (R04856, EC 3.1.6.1). Catalysed by arylsulfatase: MY04_0380, MY04_1886, MY04_2147, MY04_2926, MY04_3799, MY04_3856.
  Glucosylceramide => N-Acylsphingosine. Glucosylceramide + H2O <=> D-Glucose + N-Acylsphingosine (R01498, EC 3.2.1.45). Catalysed by glucosylceramidase: MY04_2700, MY04_2701, MY04_3822.
  Lactosylceramide => Glucosylceramide. Lactosylceramide + H2O <=> Glucosylceramide + D-Galactose (R03355, EC 3.2.1.23). Catalysed by beta-galactosidase: MY04_0056, MY04_1468, MY04_1471, MY04_4070, MY04_4080, MY04_4097, MY04_4108, MY04_4215, MY04_4219, MY04_4244, MY04_4246, MY04_4272, MY04_4577, MY04_4626, MY04_4692, MY04_5036, MY04_5062, MY04_5067, MY04_5113, MY04_5120, MY04_5131, MY04_5132, MY04_5140, MY04_5516.
  Gangliotriaosylceramide-II3 sulfate => Lactosylceramide sulfate. Gangliotriaosylceramide-II3 sulfate + H2O <=> Lactosylceramide sulfate + N-Acetyl-D-galactosamine (R12963, EC 3.2.1.52). Catalysed by hexosaminidase: MY04_0450, MY04_0976, MY04_5484.
  Globoside => alpha-D-Galactosyl-(1->4)-beta-D-galactosyl-(1->4)-beta-D-glucosyl-(1<->1)-ceramide. alpha-D-Galactosyl-(1->4)-beta-D-galactosyl-(1->4)-beta-D-glucosyl-(1<->1)-ceramide + N-Acetyl-D-galactosamine <=> Globoside + H2O (R04184, EC 3.2.1.52). Catalysed by hexosaminidase: MY04_0450, MY04_0976, MY04_5484.
  alpha-D-Galactosyl-(1->4)-beta-D-galactosyl-(1->4)-beta-D-glucosyl-(1<->1)-ceramide => Lactosylceramide. alpha-D-Galactosyl-(1->4)-beta-D-galactosyl-(1->4)-beta-D-glucosyl-(1<->1)-ceramide + H2O <=> D-Galactose + Lactosylceramide (R03618, EC 3.2.1.22). Catalysed by alpha-galactosidase: MY04_4375, MY04_4445.
  N-Acetyl-D-galactosaminyl-(N-acetylneuraminyl)-D-galactosyl-D-glucosylceramide => GM3. N-Acetyl-D-galactosaminyl-(N-acetylneuraminyl)-D-galactosyl-D-glucosylceramide + H2O <=> GM3 + N-Acetyl-D-galactosamine (R04586, EC 3.2.1.52). Catalysed by hexosaminidase: MY04_0450, MY04_0976, MY04_5484.
  GA2 => Lactosylceramide. GA2 + H2O <=> Lactosylceramide + N-Acetyl-D-galactosamine (R03492, EC 3.2.1.52). Catalysed by hexosaminidase: MY04_0450, MY04_0976, MY04_5484.
  D-Glucosylsphingosine => Sphingosine. D-Glucosylsphingosine + H2O <=> D-Glucose + Sphingosine (R13178, EC 3.2.1.45). Catalysed by glucosylceramidase: MY04_2700, MY04_2701, MY04_3822.
